Organism: Fragaria vesca
Source: MapMan bin assignment (PLAZA 5.0)

Subunit alpha (1):
FvH4_4g35280

Subunit beta (1):
FvH4_4g23110

MapMan bin: Cellular respiration > pyruvate oxidation > mitochondrial pyruvate dehydrogenase complex > component E1 heterodimer
Identifier: 2.2.1.1
Parent bin: Cellular respiration > pyruvate oxidation > mitochondrial pyruvate dehydrogenase complex
Child terms with annotated genes: Cellular respiration > pyruvate oxidation > mitochondrial pyruvate dehydrogenase complex > component E1 heterodimer > subunit alpha (1); Cellular respiration > pyruvate oxidation > mitochondrial pyruvate dehydrogenase complex > component E1 heterodimer > subunit beta (1)
